Cholesterol metabolism in Platysternon megacephalum

Class: Steroid metabolism. Proteins placed by automatic annotation (unreviewed entries).

Member: adrenodoxin-NADP(+) reductase (EC 1.18.1.6). Genes: DR999_PMT12886 (A0A4D9E2Z6)
  2 reduced [adrenodoxin] + NADP(+) + H(+) = 2 oxidized [adrenodoxin] + NADPH [RHEA:42312]
Member: glucosylceramidase (EC 3.2.1.45); galactosylceramidase (EC 3.2.1.46). Genes: DR999_PMT20201 (A0A4D9DKZ0)
  beta-D-glucosyl-N-(9Z-octadecenoyl)-sphing-4E-enine + cholesterol = N-(9Z-octadecenoyl)-sphing-4-enine + cholesteryl 3-beta-D-glucoside [RHEA:58324]
  a beta-D-galactosyl-(1<->1')-N-acylsphing-4-enine + cholesterol = cholesteryl 3-beta-D-galactoside + an N-acylsphing-4-enine [RHEA:70235]
  1-(beta-D-galactosyl)-N-dodecanoylsphing-4-enine + cholesterol = cholesteryl 3-beta-D-galactoside + N-dodecanoylsphing-4-enine [RHEA:70255]
  a beta-D-glucosyl-(1<->1')-N-acylsphing-4-enine + cholesterol = cholesteryl 3-beta-D-glucoside + an N-acylsphing-4-enine [RHEA:58264]
  cholesteryl 3-beta-D-glucoside + H2O = cholesterol + D-glucose [RHEA:11956]
  a beta-D-glucosyl-(1<->1')-N-acylsphing-4-enine + H2O = an N-acylsphing-4-enine + D-glucose [RHEA:13269]
  a beta-D-galactosyl-(1<->1')-N-acylsphing-4-enine + H2O = D-galactose + an N-acylsphing-4-enine [RHEA:14297]
  beta-D-glucosyl-(1<->1)-N-octadecanoylsphing-4-enine + cholesterol = cholesteryl 3-beta-D-glucoside + N-octadecanoylsphing-4-enine [RHEA:70311]
  beta-D-xylosyl-(1<->1')-N-(9Z-octadecenoyl)-sphing-4-enine + cholesterol = cholesteryl 3-beta-D-xyloside + N-(9Z-octadecenoyl)-sphing-4-enine [RHEA:70251]
  beta-D-glucosyl-N-dodecanoylsphing-4-enine + cholesterol = N-dodecanoylsphing-4-enine + cholesteryl 3-beta-D-glucoside [RHEA:70307]
  a beta-D-xylosyl-(1<->1')-N-acylsphing-4-enine + cholesterol = cholesteryl 3-beta-D-xyloside + an N-acylsphing-4-enine [RHEA:70239]
  beta-D-glucosyl-N-octanoylsphing-4E-enine + cholesterol = N-octanoylsphing-4-enine + cholesteryl 3-beta-D-glucoside [RHEA:70303]
  beta-D-glucosyl-(1<->1')-N-(15Z-tetracosenoyl)-sphing-4-enine + cholesterol = N-(15Z-tetracosenoyl)-sphing-4-enine + cholesteryl 3-beta-D-glucoside [RHEA:70315]
Other members. Genes: DR999_PMT08912 (A0A4D9EQ26), DR999_PMT04914 (A0A4D9ERH3)
